Organism: Phytohabitans houttuyneae. Proteins placed by automatic annotation (unreviewed entries).

Sub-pathway: XMP from IMP
Step 1 of 1: IMP dehydrogenase (EC 1.1.1.205). Genes: guaB_2 (Phou_030830, A0A6V8K1B8)
  IMP + NAD(+) + H2O = XMP + NADH + H(+) [RHEA:11708]

Pathway: XMP biosynthesis via de novo pathway (purine metabolism) in Phytohabitans houttuyneae.
